Organism: Sunxiuqinia elliptica. Proteins placed by automatic annotation (unreviewed entries).

Sub-pathway: D-xylulose 5-phosphate from L-arabinose (bacterial route)
Step 2 of 3: ribulokinase (EC 2.7.1.16). Genes: araB (SAMN05216283_107165, A0A1I2J4D0)
  D-ribulose + ATP = D-ribulose 5-phosphate + ADP + H(+) [RHEA:17601]
  L-ribulose + ATP = L-ribulose 5-phosphate + ADP + H(+) [RHEA:22072]

Pathway: L-arabinose degradation via L-ribulose (carbohydrate degradation) in Sunxiuqinia elliptica.
